Protein ubiquitination in Achlya hypogyna

Class: Protein modification. Proteins placed by automatic annotation (unreviewed entries).

Other members. Genes: ACHHYP_16032 (A0A1V9Y9P4), ACHHYP_15643 (A0A1V9YAB9), ACHHYP_14197 (A0A1V9YDN6), ACHHYP_14205 (A0A1V9YDT5), ACHHYP_14200 (A0A1V9YDT6), ACHHYP_12814 (A0A1V9YGB5), ACHHYP_12796 (A0A1V9YGI1), ACHHYP_11729 (A0A1V9YIN2), ACHHYP_07774 (A0A1V9YQF0), ACHHYP_07663 (A0A1V9YQW4), ACHHYP_04393 (A0A1V9Z1B1), ACHHYP_02501 (A0A1V9Z654), ACHHYP_01257 (A0A1V9Z912), ACHHYP_00940 (A0A1V9Z9R9), ACHHYP_15126 (A0A1V9ZFG0), ACHHYP_12304 (A0A1V9ZGZ7), ACHHYP_10198 (A0A1V9ZI17), ACHHYP_09445 (A0A1V9ZIW0), ACHHYP_08955 (A0A1V9ZKE2), ACHHYP_08305 (A0A1V9ZKR7), ACHHYP_07374 (A0A1V9ZM49), ACHHYP_00437 (A0A1V9ZUG9), ACHHYP_00327 (A0A1V9ZUS9)
